Clusters of the STRING functional association network
Organism: Escherichia coli O157:H7 str. Sakai
Each line gives the genes, then the name.

ECs0009, ECs0859, ECs0860, ECs0861, ECs0862, ECs0863, ECs0904, ECs0905, ECs1031, ECs4779, ECs4780, ECs4836 -> Molybdopterin cofactor metabolic process
ECs0009, ECs0859, ECs0860, ECs0861, ECs0863, ECs0905 -> Molybdenum cofactor biosynthesis
ECs0788, ECs0789, ECs0791, ECs0792, ECs0793 -> Molybdate ion transport
ECs0070, ECs0071, ECs0072, ECs0073, ECs0470, ECs1484, ECs2906, ECs2907, ECs4913, ECs4914, ECs4915, ECs4916, ECs4917, ECs5140 -> Thiamine metabolism, and Thiamine transport
ECs2906, ECs2907, ECs4913, ECs4914, ECs4915, ECs4916, ECs4917 -> Thiamine diphosphate metabolic process
ECs0551, ECs0552, ECs3932, ECs3933, ECs4057, ECs5149, ECs5150, ECs5151 -> Band 7 domain, and Protease binding
ECs0154, ECs0155, ECs0156, ECs0157, ECs0162, ECs0521, ECs0622, ECs0623, ECs0624, ECs0625, ECs0627, ECs0628, ECs0629, ECs0630, ECs0631, ECs0632, ECs0633, ECs0634, ECs0635, ECs0636, ECs0881, ECs0882, ECs0883, ECs0884, ECs1359, ECs1360, ECs1480, ECs1752, ECs2055, ECs2056, ECs2412, ECs2416, ECs2418, ECs2792, ECs3047, ECs3889, ECs3890, ECs3912, ECs3913, ECs3914, ECs3915, ECs3916, ECs3917, ECs3951, ECs3952, ECs3953, ECs4291, ECs4379, ECs4380, ECs4381, ECs4382, ECs4383, ECs4384, ECs4385, ECs4386, ECs4387, ECs5327 -> Mixed, incl. Iron ion transport, and Siderophore metabolic process
ECs0154, ECs0155, ECs0156, ECs0157, ECs0162, ECs0622, ECs0623, ECs0624, ECs0625, ECs0627, ECs0628, ECs0629, ECs0630, ECs0631, ECs0632, ECs0633, ECs0634, ECs0635, ECs0636, ECs0881, ECs0882, ECs0883, ECs0884, ECs1359, ECs1360, ECs1480, ECs1752, ECs2055, ECs2056, ECs2416, ECs2418, ECs2792, ECs3047, ECs3889, ECs3890, ECs3912, ECs3913, ECs3914, ECs3915, ECs3916, ECs3917, ECs4291, ECs4379, ECs4380, ECs4381, ECs4382, ECs4383, ECs4384, ECs4385, ECs4386, ECs4387, ECs5327 -> Mixed, incl. Iron ion transport, and Siderophore metabolic process
ECs0154, ECs0155, ECs0156, ECs0157, ECs0162, ECs0622, ECs0623, ECs0624, ECs0625, ECs0627, ECs0628, ECs0629, ECs0630, ECs0631, ECs0632, ECs0633, ECs0634, ECs0635, ECs0636, ECs0881, ECs0882, ECs0883, ECs0884, ECs1359, ECs1360, ECs1480, ECs1752, ECs2055, ECs2056, ECs2416, ECs2418, ECs3047, ECs3889, ECs3890, ECs3912, ECs3913, ECs3914, ECs3915, ECs3916, ECs3917, ECs4291, ECs5327 -> Mixed, incl. Iron ion transmembrane transport, and Siderophore metabolic process
ECs0154, ECs0155, ECs0156, ECs0157, ECs0162, ECs0622, ECs0623, ECs0624, ECs0625, ECs0627, ECs0628, ECs0629, ECs0630, ECs0631, ECs0632, ECs0633, ECs0634, ECs0635, ECs0636, ECs1480, ECs1752, ECs2055, ECs2056, ECs2416, ECs2418, ECs3047, ECs3889, ECs3890, ECs3912, ECs3913, ECs3914, ECs3915, ECs3916, ECs5327 -> Mixed, incl. Iron ion transmembrane transport, and Siderophore metabolic process
ECs0154, ECs0622, ECs0623, ECs0624, ECs0625, ECs0627, ECs0628, ECs0629, ECs0630, ECs0631, ECs0632, ECs0633, ECs0634, ECs0635, ECs0636, ECs1480, ECs1752, ECs2055, ECs2056, ECs3047, ECs3889, ECs3890, ECs5327 -> Siderophore metabolic process, and Siderophore transmembrane transport
ECs0622, ECs0623, ECs0624, ECs0625, ECs0627, ECs0628, ECs0629, ECs0630, ECs0631, ECs0632, ECs0633, ECs0634, ECs0635, ECs0636 -> Siderophore metabolic process, and Siderophore transmembrane transport
ECs0622, ECs0625, ECs0633, ECs0634, ECs0635 -> Siderophore metabolic process
ECs0627, ECs0628, ECs0629, ECs0630, ECs0631 -> ABC transporter, permease protein, BtuC-like, and Ferric-enterobactin import into cell
ECs0154, ECs1752, ECs3889, ECs3890, ECs5327 -> Bacteriocin transport, and Siderophore-dependent iron import into cell
ECs0155, ECs0156, ECs0157, ECs0162, ECs2416, ECs2418, ECs3912, ECs3913, ECs3914, ECs3915, ECs3916 -> ABC transporter, permease protein, BtuC-like, and ABC transporter periplasmic binding domain
ECs0155, ECs0156, ECs0157, ECs0162, ECs2416, ECs2418 -> Cobalamin transport, and Iron ion import across plasma membrane
ECs3912, ECs3913, ECs3914, ECs3915, ECs3916 -> ABC transporter, permease protein, BtuC-like, and Ferric-enterobactin import into cell
ECs2792, ECs4379, ECs4380, ECs4381, ECs4382, ECs4383, ECs4384, ECs4385, ECs4386, ECs4387 -> Mixed, incl. TonB-dependent receptor-like, and FecCD transport family
ECs4379, ECs4380, ECs4382, ECs4386, ECs4387 -> Mixed, incl. FecCD transport family, and ABC transporter periplasmic binding domain
ECs0521, ECs2412, ECs3951, ECs3952, ECs3953 -> Mixed, incl. Uracil-DNA glycosylase-like, and Response to nickel cation
ECs0961, ECs1316, ECs1468, ECs1693, ECs1694, ECs1695, ECs1696, ECs1697, ECs1698, ECs1699, ECs1700, ECs1701, ECs1702, ECs1703, ECs1704, ECs1705, ECs1706, ECs3124, ECs3125, ECs3126, ECs3127, ECs3128, ECs3902, ECs3942, ECs4269, ECs4486, ECs4851, ECs4852, ECs5024, ECs5025 -> Mixed, incl. Glycerolipid metabolism, and Alditol phosphate metabolic process
ECs0961, ECs1316, ECs1468, ECs3124, ECs3125, ECs3126, ECs3127, ECs3128, ECs3902, ECs3942, ECs4269, ECs4486, ECs4851, ECs4852, ECs5024, ECs5025 -> Glycerophospholipid metabolism, and Major intrinsic protein
ECs1316, ECs3126, ECs3127, ECs3128, ECs4486, ECs5025 -> Alditol phosphate metabolic process, and DAGK family
ECs3124, ECs3125, ECs4269, ECs4851, ECs4852 -> Alditol phosphate metabolic process, and Major intrinsic protein
ECs1693, ECs1694, ECs1695, ECs1696, ECs1697, ECs1698, ECs1699, ECs1700, ECs1701, ECs1702 -> Mixed, incl. Cellular hyperosmotic response, and TonB dependent receptor
ECs1693, ECs1696, ECs1697, ECs1698, ECs1699 -> Mixed, incl. TonB dependent receptor, and Methyltransferase domain
ECs1263, ECs1264, ECs1265, ECs3302, ECs4250, ECs4251, ECs4252, ECs4253 -> Iron ion transmembrane transporter activity, and Dyp-type peroxidase
ECs0410, ECs0411, ECs0412, ECs0413, ECs0414, ECs0415, ECs0416, ECs0417, ECs0418, ECs3046, ECs3872, ECs4603, ECs4604, ECs4605, ECs4606, ECs4607, ECs4608, ECs4609, ECs4610 -> Mixed, incl. Sugar phosphate transporter, and S-formylglutathione hydrolase
ECs0416, ECs3872, ECs4603, ECs4604, ECs4605, ECs4606 -> Sugar phosphate transporter, and Histidine kinase
ECs0413, ECs0414, ECs0415, ECs0417, ECs0418 -> Mixed, incl. Thiamine transport, and Transport-associated OB, type 2
ECs0064, ECs0185, ECs0186, ECs0210, ECs0211, ECs0258, ECs0520, ECs0523, ECs0525, ECs0678, ECs0857, ECs1042, ECs1190, ECs1303, ECs1439, ECs1477, ECs1678, ECs1679, ECs1846, ECs2552, ECs2570, ECs2571, ECs2573, ECs2651, ECs3283, ECs3358, ECs3431, ECs3478, ECs3555, ECs3556, ECs3764, ECs3766, ECs3949, ECs4149, ECs4522, ECs4527, ECs4635, ECs4636, ECs4637, ECs4711, ECs4741, ECs4743, ECs4752, ECs4786, ECs4862, ECs5026, ECs5034, ECs5040, ECs5041, ECs5177, ECs5236, ECs5321, ECs5322, ECs5330, ECs5347 -> Mixed, incl. Homologous recombination, and SOS response
ECs0064, ECs0185, ECs0210, ECs0258, ECs0525, ECs0857, ECs1042, ECs1439, ECs1678, ECs1679, ECs1846, ECs2570, ECs2571, ECs2573, ECs2651, ECs3283, ECs3431, ECs3478, ECs3555, ECs3556, ECs3764, ECs3766, ECs4149, ECs4522, ECs4527, ECs4635, ECs4711, ECs4741, ECs4743, ECs4752, ECs4786, ECs5026, ECs5040, ECs5347 -> Mixed, incl. SOS response, and DNA/RNA polymerase superfamily
ECs2901, ECs2902, ECs2903, ECs2904, ECs2905, ECs2908, ECs3849, ECs3850, ECs3851, ECs3852, ECs5075, ECs5076, ECs5077, ECs5078, ECs5079, ECs5080, ECs5081, ECs5082, ECs5083, ECs5084, ECs5085, ECs5086, ECs5087, ECs5088, ECs5089, ECs5090 -> Mixed, incl. Organic phosphonate metabolic process, and Organic phosphonate transport
ECs5075, ECs5076, ECs5077, ECs5078, ECs5079, ECs5080, ECs5081, ECs5082, ECs5083, ECs5084, ECs5085, ECs5086, ECs5087, ECs5088, ECs5089, ECs5090 -> Organic phosphonate metabolic process, and Organic phosphonate transport
ECs5075, ECs5076, ECs5077, ECs5078, ECs5079, ECs5080, ECs5081, ECs5082, ECs5083, ECs5084, ECs5085 -> Organic phosphonate metabolic process
ECs5078, ECs5079, ECs5081, ECs5082, ECs5083, ECs5084 -> Phosphonate and phosphinate metabolism
ECs0064, ECs0258, ECs0525, ECs0857, ECs1042, ECs1439, ECs1678, ECs1679, ECs2570, ECs2571, ECs2573, ECs2651, ECs3431, ECs3478, ECs3555, ECs3556, ECs3764, ECs4527, ECs4635, ECs4743, ECs4752, ECs4786, ECs5026, ECs5040, ECs5347 -> SOS response, and DNA/RNA polymerase superfamily
ECs2901, ECs2902, ECs2903, ECs2904, ECs2905, ECs2908 -> Mixed, incl. Nucleoside:H+ symporter, and Nucleoplasm
ECs0525, ECs0857, ECs2570, ECs2571, ECs2573, ECs2651, ECs3431, ECs3764, ECs4527, ECs4635, ECs4743, ECs4752, ECs5040 -> Endodeoxyribonuclease complex, and DNA helicase complex
